Organism: Ferrimonas balearica DSM 9799, genome GCF_000148645.1 (Gammaproteobacteria); 7 of 8 orthologous groups of one pathway present.

- Zwf, Glucose-6-phosphate dehydrogenase (COG0364; EC 1.1.1.49): FBAL_RS10010 (WP_013345474.1, 488 aa)
- Pgl, 6-phosphogluconolactonase (COG0363; EC 3.1.1.31): FBAL_RS10005 (WP_013345473.1, 235 aa)
- Gnd, 6-phosphogluconate dehydrogenase (COG0362; EC 1.1.1.44): FBAL_RS16025 (WP_013346632.1, 506 aa)
- Rpe, Ribulose-5-phosphate 3-epimerase (COG0036; EC 5.1.3.1): FBAL_RS01740 (WP_013343848.1, 224 aa)
- RpiA, Ribose 5-phosphate isomerase A (COG0120; EC 5.3.1.6): FBAL_RS03565 (WP_013344209.1, 219 aa)
- TktA, Transketolase (COG0021; EC 2.2.1.1): FBAL_RS03205 (WP_013344135.1, 665 aa)
- TalB, Transaldolase (COG0176; EC 2.2.1.2): FBAL_RS03985 (WP_013344291.1, 318 aa)
Not found in this genome: RpiB (COG0698)

Pathway or system: Pentose phosphate pathway.
